alpha-Linolenic acid metabolism - Pseudomonas hygromyciniae
KEGG pathway phyg00592
Organism: Pseudomonas hygromyciniae (Prokaryotes > Bacteria > other Gammaproteobacteria > Pseudomonas)
Genes are placed on KEGG's reference pathway by orthology. The organism may not use every step.
Only part of this genome's gene assignments is listed here.
Class: Metabolism > Lipid metabolism

## Reactions
  3-Oxo-OPC8-CoA => OPC6-CoA. OPC6-CoA + Acetyl-CoA <=> CoA + 3-Oxo-OPC8-CoA (R07891, EC 2.3.1.16). Catalysed by acetyl-CoA acyltransferase: fadA (JTY93_18145).
  3-Oxo-OPC6-CoA => OPC4-CoA. OPC4-CoA + Acetyl-CoA <=> CoA + 3-Oxo-OPC6-CoA (R07895, EC 2.3.1.16). Catalysed by acetyl-CoA acyltransferase: fadA.
  3-Oxo-OPC4-CoA => (+)-7-Isojasmonic acid CoA. (+)-7-Isojasmonic acid CoA + Acetyl-CoA <=> CoA + 3-Oxo-OPC4-CoA (R07899, EC 2.3.1.16). Catalysed by acetyl-CoA acyltransferase: fadA.
